External stimuli response > temperature > sensing and signalling > temperature sensor protein (PHY-B)
Eragrostis curvula, MapMan bin assignment (PLAZA 5.0)

Identifier: 26.4.1.2
Parent bin: External stimuli response > temperature > sensing and signalling

Genes assigned to this bin (1):
- EJB05_06898
